MapMan bin: Nucleotide metabolism > purines > catabolism > S-allantoin synthase (TTL)
Species: Erigeron canadensis
Database: MapMan bin assignment (PLAZA 5.0)
Identifier: 6.1.5.6
Parent bin: Nucleotide metabolism > purines > catabolism

Genes assigned to this bin (1):
- ECA236G2174
